DST
Organism: Homo sapiens
Evidence: text mining, prediction, high-throughput screens or automatic expansion of pathway diagrams; not curated as such by hand
Identifier: Q03001
Protein name: Dystonin

Text-mined or predicted regulation:
1. AR (Androgen receptor) regulates transcription of DST [HTRIdb, ReMap, DoRothEA confidence D; PMID 20610535]
2. EN1 (Homeobox protein engrailed-1) induces transcription of DST [GEREDB; PMID 10504454]
3. FOXO3 (Forkhead box protein O3) induces transcription of DST [TFactS, DoRothEA confidence D; PMID 12351634]
4. GLI2 (Transcription activator GLI2) represses transcription of DST [TFactS, DoRothEA confidence D; PMID 14691458]
5. HOXA5 (Homeobox protein Hox-A5) induces transcription of DST [GEREDB; PMID 10504454]
6. HOXC8 (Homeobox protein Hox-C8) induces transcription of DST [GEREDB; PMID 10504454]
7. TFAP2A (Transcription factor AP-2-alpha) induces transcription of DST [ExTRI, ReMap, DoRothEA confidence D; PMID 8049559]
8. Transcription factors without a cited paper, each regulates transcription of DST: AHR, ARID2, ARID3A, ASCL1, ATF1, ATF2, ATF3, BCL11A, BHLHE40, BMAL1, CDX2, CEBPB, CREB1, CREM, CTCFL, CUX1, CXXC4, DUX4, E2F1, EBF1, ELF1, ELF3, EOMES, ERG, ESR2, ETS1, ETV1, FOSL1, FOSL2, FOXA2, FOXM1, FOXO1, GABPA, GATA4, GATA6, GRHL2, GTF2B, HIF1A, HMBOX1, HNF1B, HNF4G, HOXB13, IRF4, JUN, JUNB, JUND, KDM5B, KLF4, KLF6, LHX2, MAFG, MAX, MEF2C, MYC, MYCN, MYOD1, NANOG, NCOA3, NFIC, NME2, NR1H2, NR2F2, NR2F6, NR3C1, NR4A1, NRF1, ONECUT1, OTX2, PAX6, PBX2, PBX3, POU5F1, PPARG, PROX1, REST, RUNX1, RUNX2, RUNX3, RXRA, SMAD1, SMAD3, SNAI2, SOX10, SOX13, SOX2, SP1, SPIB, TBX21, TCF12, TCF4, TCF7L2, TEAD4, TERF1, TERF2, TFAP4, TP63, TP73, TWIST1, USF1, VDR, XBP1, YY1, ZHX1, ZNF143, ZNF175, ZNF24, ZNF750 [ReMap, DoRothEA confidence D]; ARNT, ATF7, MEF2A, MEIS2, PGR, TEAD1, ZEB1 [ARACNe-GTEx, ReMap, DoRothEA confidence C]; BACH1, CEBPG, E2F7, GATA1, MAFB, MEIS1, NFE2, PDX1, POU2F2, TCF7 [HOCOMOCO, ReMap, DoRothEA confidence C]; BATF [ENCODE-distal, ReMap, DoRothEA confidence D]; CEBPA, CTCF, E2F4, ESR1, FOXA1, FOXP1, GATA3, HNF4A, MITF, SPI1, TFAP2C, TP53 [PAZAR, ReMap, DoRothEA confidence B]; EGR1, EPAS1, PRDM14 [PAZAR, DoRothEA confidence D]; FOS [JASPAR, PAZAR, ReMap, DoRothEA confidence B]; GATA2, TAL1 [HOCOMOCO, PAZAR, ReMap, DoRothEA confidence B]; MAFF, MAFK, MYBL2, NFATC1, POU4F2, RELA, SOX11, STAT3 [JASPAR, ReMap, DoRothEA confidence C]; MXI1 [ARACNe-GTEx, HOCOMOCO, ReMap, DoRothEA confidence B]; NFE2L2 [HOCOMOCO, JASPAR, ReMap, DoRothEA confidence C]; STAT1 [JASPAR, PAZAR, DoRothEA confidence C]